Lipopolysaccharide biosynthesis in Methylobacterium gossipiicola

Class: Bacterial outer membrane biogenesis. Proteins placed by automatic annotation (unreviewed entries).

Member: 3-deoxy-8-phosphooctulonate synthase (EC 2.5.1.55). Genes: kdsA (SAMN05192565_1295, A0A1I2WY85)
  D-arabinose 5-phosphate + phosphoenolpyruvate + H2O = 3-deoxy-alpha-D-manno-2-octulosonate-8-phosphate + phosphate [RHEA:14053]
